# Lysine biosynthesis - Escherichia fergusonii
KEGG pathway efe00300
Organism: Escherichia fergusonii (Prokaryotes > Bacteria > Enterobacteria > Escherichia)
Derived from the reference map by orthology, which does not show that the pathway is active here.
Class: Metabolism > Amino acid metabolism

[Lysine biosynthesis, succinyl-DAP pathway, aspartate => lysine (module M00016, complete in this genome)]
Step 1: L-Aspartate => 4-Phospho-L-aspartate. ATP + L-Aspartate <=> ADP + 4-Phospho-L-aspartate (R00480, EC 2.7.2.4). Catalysed by aspartate kinase: lysC (EFER_4115); bifunctional aspartokinase / homoserine dehydrogenase 1: thrA (EFER_0001); bifunctional aspartokinase / homoserine dehydrogenase 2: metL (EFER_3831).
Step 2: 4-Phospho-L-aspartate => L-Aspartate 4-semialdehyde. L-Aspartate 4-semialdehyde + Orthophosphate + NADP+ <=> 4-Phospho-L-aspartate + NADPH + H+ (R02291, EC 1.2.1.11). Catalysed by aspartate-semialdehyde dehydrogenase: asd (EFER_3410).
Step 3: L-Aspartate 4-semialdehyde => (2S,4S)-4-Hydroxy-2,3,4,5-tetrahydrodipicolinate. L-Aspartate 4-semialdehyde + Pyruvate <=> (2S,4S)-4-Hydroxy-2,3,4,5-tetrahydrodipicolinate + H2O (R10147, EC 4.3.3.7). Catalysed by 4-hydroxy-tetrahydrodipicolinate synthase: dapA (EFER_0697), EFER_0075.
Step 4: (2S,4S)-4-Hydroxy-2,3,4,5-tetrahydrodipicolinate => 2,3,4,5-Tetrahydrodipicolinate. 2,3,4,5-Tetrahydrodipicolinate + NAD+ + H2O <=> (2S,4S)-4-Hydroxy-2,3,4,5-tetrahydrodipicolinate + NADH + H+ (R04198, EC 1.17.1.8). Catalysed by 4-hydroxy-tetrahydrodipicolinate reductase: dapB (EFER_0038). Alternatively: 2,3,4,5-Tetrahydrodipicolinate + NADP+ + H2O <=> (2S,4S)-4-Hydroxy-2,3,4,5-tetrahydrodipicolinate + NADPH + H+ (R04199, EC 1.17.1.8). Catalysed by 4-hydroxy-tetrahydrodipicolinate reductase: dapB.
Step 5: 2,3,4,5-Tetrahydrodipicolinate => N-Succinyl-2-L-amino-6-oxoheptanedioate. Succinyl-CoA + 2,3,4,5-Tetrahydrodipicolinate + H2O <=> CoA + N-Succinyl-2-L-amino-6-oxoheptanedioate (R04365, EC 2.3.1.117). Catalysed by 2,3,4,5-tetrahydropyridine-2,6-dicarboxylate N-succinyltransferase: dapD (EFER_0188).
Step 6: N-Succinyl-2-L-amino-6-oxoheptanedioate <=> N-Succinyl-LL-2,6-diaminoheptanedioate. N-Succinyl-LL-2,6-diaminoheptanedioate + 2-Oxoglutarate <=> N-Succinyl-2-L-amino-6-oxoheptanedioate + L-Glutamate (R04475, EC 2.6.1.17). Catalysed by acetylornithine/N-succinyldiaminopimelate aminotransferase: argD (EFER_3332).
Step 7: N-Succinyl-LL-2,6-diaminoheptanedioate => LL-2,6-Diaminoheptanedioate. N-Succinyl-LL-2,6-diaminoheptanedioate + H2O <=> Succinate + LL-2,6-Diaminoheptanedioate (R02734, EC 3.5.1.18). Catalysed by succinyl-diaminopimelate desuccinylase: dapE (EFER_0706).
Step 8: LL-2,6-Diaminoheptanedioate <=> meso-2,6-Diaminoheptanedioate (R02735, EC 5.1.1.7). Catalysed by diaminopimelate epimerase: dapF (EFER_3693).
Step 9: meso-2,6-Diaminoheptanedioate => L-Lysine. meso-2,6-Diaminoheptanedioate <=> L-Lysine + CO2 (R00451, EC 4.1.1.20). Catalysed by diaminopimelate decarboxylase: lysA (EFER_2773).

[Further reactions]
  meso-2,6-Diaminoheptanedioate => UDP-N-acetylmuramoyl-L-alanyl-gamma-D-glutamyl-meso-2,6-diaminopimelate. ATP + UDP-N-acetylmuramoyl-L-alanyl-D-glutamate + meso-2,6-Diaminoheptanedioate <=> ADP + Orthophosphate + UDP-N-acetylmuramoyl-L-alanyl-gamma-D-glutamyl-meso-2,6-diaminopimelate (R02788, EC 6.3.2.13). Catalysed by UDP-N-acetylmuramoyl-L-alanyl-D-glutamate--2,6-diaminopimelate ligase: murE (EFER_0107).
  UDP-N-acetylmuramoyl-L-alanyl-gamma-D-glutamyl-meso-2,6-diaminopimelate => UDP-N-acetylmuramoyl-L-alanyl-D-glutamyl-6-carboxy-L-lysyl-D-alanyl-D-alanine. ATP + UDP-N-acetylmuramoyl-L-alanyl-gamma-D-glutamyl-meso-2,6-diaminopimelate + D-Alanyl-D-alanine <=> ADP + Orthophosphate + UDP-N-acetylmuramoyl-L-alanyl-D-glutamyl-6-carboxy-L-lysyl-D-alanyl-D-alanine (R04617, EC 6.3.2.10). Catalysed by UDP-N-acetylmuramoyl-tripeptide--D-alanyl-D-alanine ligase: murF (EFER_0108).
  L-Homoserine <=> L-Aspartate 4-semialdehyde. L-Homoserine + NAD+ <=> L-Aspartate 4-semialdehyde + NADH + H+ (R01773, EC 1.1.1.3). Catalysed by bifunctional aspartokinase / homoserine dehydrogenase 1: thrA; bifunctional aspartokinase / homoserine dehydrogenase 2: metL.
  L-Homoserine <=> L-Aspartate 4-semialdehyde. L-Homoserine + NADP+ <=> L-Aspartate 4-semialdehyde + NADPH + H+ (R01775, EC 1.1.1.3). Catalysed by bifunctional aspartokinase / homoserine dehydrogenase 1: thrA; bifunctional aspartokinase / homoserine dehydrogenase 2: metL.

[Modules complete in this genome]
  Lysine biosynthesis, succinyl-DAP pathway, aspartate => lysine (M00016)
